Mismatch repair - Pseudidiomarina andamanensis
KEGG pathway panm03430
Organism: Pseudidiomarina andamanensis (Prokaryotes > Bacteria > other Gammaproteobacteria > Pseudidiomarina)
The steps and any description are KEGG's general ones. This genome's genes are matched to them by orthology.
Only part of this genome's gene assignments is listed here.
Class: Genetic Information Processing > Replication and repair

## Genes
ligA (D3795_04845): DNA ligase (NAD+) [K01972; EC 6.5.1.2]
holA (D3795_01185): DNA polymerase III subunit delta [K02340; EC 2.7.7.7]
ssb (D3795_10310): single-strand DNA-binding protein [K03111]
mutS (D3795_02545): DNA mismatch repair protein MutS [K03555]
mutL (D3795_10160): DNA mismatch repair protein MutL [K03572]
mutH (D3795_11075): DNA mismatch repair protein MutH [K03573]
recJ (D3795_02355): single-stranded-DNA-specific exonuclease [K07462; EC 3.1.-.-]
